D-ribose degradation in Dyadobacter jejuensis

Class: Carbohydrate metabolism. Proteins placed by automatic annotation (unreviewed entries).

Sub-pathway: D-ribose 5-phosphate from beta-D-ribopyranose
Step 2 of 2: ribokinase (EC 2.7.1.15). Genes: rbsK (CLV98_11269, A0A316AGD3)
  D-ribose + ATP = D-ribose 5-phosphate + ADP + H(+) [RHEA:13697]
